A KEGG organism pathway
Organism: Oligella urethralis (Prokaryotes > Bacteria > Betaproteobacteria > Oligella)
The steps and any description are KEGG's general ones. This genome's genes are matched to them by orthology.

Genes
mfd (CEQ07_06395): transcription-repair coupling factor [K03723; EC 5.6.2.4]
uvrA (CEQ07_00315): excinuclease ABC subunit [K03701]
uvrA (CEQ07_02985): excinuclease ABC subunit [K03701]
CEQ07_07330: excinuclease ABC subunit UvrB [K03702]
uvrC (CEQ07_07675): excinuclease ABC subunit UvrC [K03703]
CEQ07_04050: DNA helicase II [K03657; EC 5.6.2.4]
CEQ07_11435: ATP-dependent helicase [K03657; EC 5.6.2.4]
CEQ07_07010: DNA polymerase I [K02335; EC 2.7.7.7]
ligA (CEQ07_06325): DNA ligase [K01972; EC 6.5.1.2]

Name of this pathway: Nucleotide excision repair - Oligella urethralis
KEGG pathway our03420
Class: Genetic Information Processing > Replication and repair
